Tryptophan metabolism in Lachnospiraceae nov ERR1022272
Subsystem of AGORA2 Lachnospiraceae nov ERR1022272, a genome-scale metabolic model of Lachnospiraceae nov ERR1022272, version 2.01. It holds 4 reactions and 3 genes.
Reactions are grouped by the subsystem they have in other AGORA2 strains.

reaction | equation | compartment | EC | gene rule | PMID
Acetyl Coenzyme A C-Acetyltransferase | 2 Acetyl-CoA ⇌ Acetoacetyl-CoA + CoA | cytoplasm | 2.3.1.9 | ERR1022272.contigs.RAST.CDS.3096 or ERR1022272.contigs.RAST.CDS.3096 | -
tryptophan synthase (indoleglycerol phosphate) | C-(3-Indolyl)-glycerol 3-phosphate + L-serine → Glyceraldehyde 3-phosphate + H2O + L-tryptophan | cytoplasm | 4.2.1.20 | ERR1022272.contigs.RAST.CDS.1553 and ERR1022272.contigs.RAST.CDS.1552 | -
(1S,2R)-1-C-(indol-3-yl)glycerol 3-phosphate | C-(3-Indolyl)-glycerol 3-phosphate ⇌ Glyceraldehyde 3-phosphate + Indole | cytoplasm | 4.2.1.20 | ERR1022272.contigs.RAST.CDS.1552 and ERR1022272.contigs.RAST.CDS.1553 | -
tryptophan synthase (indole) | Indole + L-serine → H2O + L-tryptophan | cytoplasm | 4.2.1.122, 4.2.1.20 | ERR1022272.contigs.RAST.CDS.1553 and ERR1022272.contigs.RAST.CDS.1552 | -

Genes: ERR1022272.contigs.RAST.CDS.3096, ERR1022272.contigs.RAST.CDS.1553, ERR1022272.contigs.RAST.CDS.1552